Riboflavin biosynthesis in Asticcacaulis biprosthecium C19

Class: Cofactor biosynthesis. Proteins placed by automatic annotation (unreviewed entries).

Sub-pathway: 2-hydroxy-3-oxobutyl phosphate from D-ribulose 5-phosphate
Step 1 of 1: 3,4-dihydroxy-2-butanone-4-phosphate synthase (EC 4.1.99.12). Genes: ribB (ABI_34840, F4QQH5)
  D-ribulose 5-phosphate = (2S)-2-hydroxy-3-oxobutyl phosphate + formate + H(+) [RHEA:18457]

Sub-pathway: riboflavin from 2-hydroxy-3-oxobutyl phosphate and 5-amino-6-(D-ribitylamino)uracil
Step 1 of 2: 6,7-dimethyl-8-ribityllumazine synthase (EC 2.5.1.78). Genes: ribH (ABI_34850, F4QQH6)
  (2S)-2-hydroxy-3-oxobutyl phosphate + 5-amino-6-(D-ribitylamino)uracil = 6,7-dimethyl-8-(1-D-ribityl)lumazine + phosphate + 2 H2O + H(+) [RHEA:26152]

Not placed at a step:
Other members. Genes: ABI_34820 (F4QQH3)
